L-tryptophan biosynthesis in Falsiruegeria litorea R37

Class: Amino-acid biosynthesis. Proteins placed by automatic annotation (unreviewed entries).

Sub-pathway: L-tryptophan from chorismate
Step 1 of 5: anthranilate synthase (EC 4.1.3.27). Genes: trpE (TRL7639_02267, A0A1Y5SM57)
  chorismate + L-glutamine = anthranilate + pyruvate + L-glutamate + H(+) [RHEA:21732]
Step 2 of 5: anthranilate phosphoribosyltransferase (EC 2.4.2.18). Genes: trpD (TRL7639_01780, A0A1Y5SB35)
  N-(5-phospho-beta-D-ribosyl)anthranilate + diphosphate = 5-phospho-alpha-D-ribose 1-diphosphate + anthranilate [RHEA:11768]
Step 3 of 5: phosphoribosylanthranilate isomerase (EC 5.3.1.24). Genes: trpF (TRL7639_00841, A0A1Y5RT82)
  N-(5-phospho-beta-D-ribosyl)anthranilate = 1-(2-carboxyphenylamino)-1-deoxy-D-ribulose 5-phosphate [RHEA:21540]
Step 4 of 5: indole-3-glycerol-phosphate synthase (EC 4.1.1.48). Genes: trpC (TRL7639_01779, A0A1Y5SBH2)
  1-(2-carboxyphenylamino)-1-deoxy-D-ribulose 5-phosphate + H(+) = (1S,2R)-1-C-(indol-3-yl)glycerol 3-phosphate + CO2 + H2O [RHEA:23476]
Step 5 of 5: tryptophan synthase (EC 4.2.1.20). Genes: trpB (TRL7639_00844, A0A1Y5RT87), trpA (TRL7639_00854, A0A1Y5RXT2)
  (1S,2R)-1-C-(indol-3-yl)glycerol 3-phosphate + L-serine = D-glyceraldehyde 3-phosphate + L-tryptophan + H2O [RHEA:10532]
